Solute transport > channels > ligand-gated cation channel (GLR)
Marchantia polymorpha, MapMan bin assignment (MapMan store resource 538)

Identifier: 24.3.9
Parent bin: Solute transport > channels

Genes assigned to this bin (1):
- mapoly0029s0142
